Organism: Aquisalibacillus elongatus. Proteins placed by automatic annotation (unreviewed entries).

Sub-pathway: 1,4-dihydroxy-2-naphthoate from chorismate
Step 1 of 7: isochorismate synthase (EC 5.4.4.2). Genes: menF (EDC24_2719, A0A3N5AYZ2)
  chorismate = isochorismate [RHEA:18985]
Step 2 of 7: 2-succinyl-5-enolpyruvyl-6-hydroxy-3-cyclohexene-1-carboxylic-acid synthase (EC 2.2.1.9). Genes: menD (EDC24_2718, A0A3N5AZA3)
  isochorismate + 2-oxoglutarate + H(+) = 5-enolpyruvoyl-6-hydroxy-2-succinyl-cyclohex-3-ene-1-carboxylate + CO2 [RHEA:25593]
Step 3 of 7: 2-succinyl-6-hydroxy-2,4-cyclohexadiene-1-carboxylate synthase (EC 4.2.99.20). Genes: menH (EDC24_2717, A0A3N5BS10)
  5-enolpyruvoyl-6-hydroxy-2-succinyl-cyclohex-3-ene-1-carboxylate = (1R,6R)-6-hydroxy-2-succinyl-cyclohexa-2,4-diene-1-carboxylate + pyruvate [RHEA:25597]
Step 5 of 7: o-succinylbenzoate--CoA ligase (EC 6.2.1.26). Genes: menE (EDC24_2715, A0A3N5B3Z7)
  2-succinylbenzoate + ATP + CoA = 2-succinylbenzoyl-CoA + AMP + diphosphate [RHEA:17009]
Step 6 of 7: 1,4-dihydroxy-2-naphthoyl-CoA synthase (EC 4.1.3.36). Genes: menB (EDC24_2716, A0A3N5C272)
  2-succinylbenzoyl-CoA + H(+) = 1,4-dihydroxy-2-naphthoyl-CoA + H2O [RHEA:26562]

Not placed at a step:
Other members. Genes: EDC24_2714 (A0A3N5AZ99)

Pathway: 1,4-dihydroxy-2-naphthoate biosynthesis (quinol/quinone metabolism) in Aquisalibacillus elongatus.
